D-ribose degradation in Salinicola corii

Class: Carbohydrate metabolism. Proteins placed by automatic annotation (unreviewed entries).

Sub-pathway: D-ribose 5-phosphate from beta-D-ribopyranose
Step 2 of 2: ribokinase (EC 2.7.1.15). Genes: rbsK (F0A16_08180, A0A640WGI5)
  D-ribose + ATP = D-ribose 5-phosphate + ADP + H(+) [RHEA:13697]
